Fatty acid degradation - Streptomyces atratus
KEGG pathway sata00071
Organism: Streptomyces atratus (Prokaryotes > Bacteria > Actinomycetota > Streptomyces)
Genes are placed on KEGG's reference pathway by orthology. The organism may not use every step.
Only part of this genome's gene assignments is listed here.
Class: Metabolism > Lipid metabolism

## beta-Oxidation (module M00087, complete in this genome)
1) Palmitoyl-CoA => trans-Hexadec-2-enoyl-CoA. Palmitoyl-CoA + FAD <=> trans-Hexadec-2-enoyl-CoA + FADH2 (R01279, EC 1.3.3.6, 1.3.8.7, 1.3.8.8). Catalysed by acyl-CoA oxidase: C5746_03685, C5746_15620; acyl-CoA dehydrogenase: C5746_01750, C5746_09085, C5746_31715; long-chain-acyl-CoA dehydrogenase: C5746_14985, C5746_35655.
2) trans-Hexadec-2-enoyl-CoA <=> (S)-3-Hydroxyhexadecanoyl-CoA. (S)-3-Hydroxyhexadecanoyl-CoA <=> trans-Hexadec-2-enoyl-CoA + H2O (R04738, EC 4.2.1.17). Catalysed by enoyl-CoA hydratase: C5746_28900; 3-hydroxyacyl-CoA dehydrogenase / enoyl-CoA hydratase / 3-hydroxybutyryl-CoA epimerase: C5746_35665.
3) (S)-3-Hydroxyhexadecanoyl-CoA <=> 3-Oxopalmitoyl-CoA. (S)-3-Hydroxyhexadecanoyl-CoA + NAD+ <=> 3-Oxopalmitoyl-CoA + NADH + H+ (R04737, EC 1.1.1.35). Catalysed by 3-hydroxyacyl-CoA dehydrogenase / enoyl-CoA hydratase / 3-hydroxybutyryl-CoA epimerase: C5746_35665.
4) 3-Oxopalmitoyl-CoA <=> Tetradecanoyl-CoA + Acetyl-CoA. Tetradecanoyl-CoA + Acetyl-CoA <=> CoA + 3-Oxopalmitoyl-CoA (R03991, EC 2.3.1.16). Catalysed by acetyl-CoA acyltransferase: C5746_12660, C5746_32300.
5) Tetradecanoyl-CoA => trans-Tetradec-2-enoyl-CoA. Tetradecanoyl-CoA + FAD <=> trans-Tetradec-2-enoyl-CoA + FADH2 (R03990, EC 1.3.3.6, 1.3.8.7, 1.3.8.8). Catalysed by acyl-CoA oxidase: C5746_03685, C5746_15620; acyl-CoA dehydrogenase: C5746_01750, C5746_09085, C5746_31715; long-chain-acyl-CoA dehydrogenase: C5746_14985, C5746_35655.
6) trans-Tetradec-2-enoyl-CoA <=> (S)-3-Hydroxytetradecanoyl-CoA. (S)-3-Hydroxytetradecanoyl-CoA <=> trans-Tetradec-2-enoyl-CoA + H2O (R04740, EC 4.2.1.17). Catalysed by enoyl-CoA hydratase: C5746_28900; 3-hydroxyacyl-CoA dehydrogenase / enoyl-CoA hydratase / 3-hydroxybutyryl-CoA epimerase: C5746_35665.
7) (S)-3-Hydroxytetradecanoyl-CoA <=> 3-Oxotetradecanoyl-CoA. (S)-3-Hydroxytetradecanoyl-CoA + NAD+ <=> 3-Oxotetradecanoyl-CoA + NADH (R04739, EC 1.1.1.35). Catalysed by 3-hydroxyacyl-CoA dehydrogenase / enoyl-CoA hydratase / 3-hydroxybutyryl-CoA epimerase: C5746_35665.
8) 3-Oxotetradecanoyl-CoA <=> Lauroyl-CoA + Acetyl-CoA. Lauroyl-CoA + Acetyl-CoA <=> CoA + 3-Oxotetradecanoyl-CoA (R03858, EC 2.3.1.16). Catalysed by acetyl-CoA acyltransferase: C5746_12660, C5746_32300.
9) Lauroyl-CoA => 2-trans-Dodecenoyl-CoA. Lauroyl-CoA + FAD <=> 2-trans-Dodecenoyl-CoA + FADH2 (R03857, EC 1.3.3.6, 1.3.8.7, 1.3.8.8). Catalysed by acyl-CoA oxidase: C5746_03685, C5746_15620; acyl-CoA dehydrogenase: C5746_01750, C5746_09085, C5746_31715; long-chain-acyl-CoA dehydrogenase: C5746_14985, C5746_35655.
10) 2-trans-Dodecenoyl-CoA <=> (S)-3-Hydroxydodecanoyl-CoA. (S)-3-Hydroxydodecanoyl-CoA <=> 2-trans-Dodecenoyl-CoA + H2O (R04170, EC 4.2.1.17). Catalysed by enoyl-CoA hydratase: C5746_28900; 3-hydroxyacyl-CoA dehydrogenase / enoyl-CoA hydratase / 3-hydroxybutyryl-CoA epimerase: C5746_35665.
11) (S)-3-Hydroxydodecanoyl-CoA <=> 3-Oxododecanoyl-CoA. (S)-3-Hydroxydodecanoyl-CoA + NAD+ <=> 3-Oxododecanoyl-CoA + NADH + H+ (R04741, EC 1.1.1.35). Catalysed by 3-hydroxyacyl-CoA dehydrogenase / enoyl-CoA hydratase / 3-hydroxybutyryl-CoA epimerase: C5746_35665.
12) 3-Oxododecanoyl-CoA <=> Decanoyl-CoA + Acetyl-CoA. Decanoyl-CoA + Acetyl-CoA <=> CoA + 3-Oxododecanoyl-CoA (R04742, EC 2.3.1.16). Catalysed by acetyl-CoA acyltransferase: C5746_12660, C5746_32300.
13) Decanoyl-CoA => trans-Dec-2-enoyl-CoA. Decanoyl-CoA + FAD <=> trans-Dec-2-enoyl-CoA + FADH2 (R04754, EC 1.3.3.6, 1.3.8.7, 1.3.8.8). Catalysed by acyl-CoA oxidase: C5746_03685, C5746_15620; acyl-CoA dehydrogenase: C5746_01750, C5746_09085, C5746_31715; long-chain-acyl-CoA dehydrogenase: C5746_14985, C5746_35655.
14) trans-Dec-2-enoyl-CoA <=> (S)-Hydroxydecanoyl-CoA. (S)-Hydroxydecanoyl-CoA <=> trans-Dec-2-enoyl-CoA + H2O (R04744, EC 4.2.1.17). Catalysed by enoyl-CoA hydratase: C5746_28900; 3-hydroxyacyl-CoA dehydrogenase / enoyl-CoA hydratase / 3-hydroxybutyryl-CoA epimerase: C5746_35665.
15) (S)-Hydroxydecanoyl-CoA <=> 3-Oxodecanoyl-CoA. Reaction R04743.
16) 3-Oxodecanoyl-CoA <=> Octanoyl-CoA + Acetyl-CoA. Octanoyl-CoA + Acetyl-CoA <=> CoA + 3-Oxodecanoyl-CoA (R03778, EC 2.3.1.16). Catalysed by acetyl-CoA acyltransferase: C5746_12660, C5746_32300.
17) Octanoyl-CoA => trans-Oct-2-enoyl-CoA. Octanoyl-CoA + FAD <=> trans-Oct-2-enoyl-CoA + FADH2 (R03777, EC 1.3.3.6, 1.3.8.7, 1.3.8.8). Catalysed by acyl-CoA oxidase: C5746_03685, C5746_15620; acyl-CoA dehydrogenase: C5746_01750, C5746_09085, C5746_31715; long-chain-acyl-CoA dehydrogenase: C5746_14985, C5746_35655.
18) trans-Oct-2-enoyl-CoA <=> (S)-3-Hydroxyoctanoyl-CoA. (S)-3-Hydroxyoctanoyl-CoA <=> trans-Oct-2-enoyl-CoA + H2O (R04746, EC 4.2.1.17). Catalysed by enoyl-CoA hydratase: C5746_28900; 3-hydroxyacyl-CoA dehydrogenase / enoyl-CoA hydratase / 3-hydroxybutyryl-CoA epimerase: C5746_35665.
19) (S)-3-Hydroxyoctanoyl-CoA <=> 3-Oxooctanoyl-CoA. (S)-3-Hydroxyoctanoyl-CoA + NAD+ <=> 3-Oxooctanoyl-CoA + NADH + H+ (R04745, EC 1.1.1.35). Catalysed by 3-hydroxyacyl-CoA dehydrogenase / enoyl-CoA hydratase / 3-hydroxybutyryl-CoA epimerase: C5746_35665.
20) 3-Oxooctanoyl-CoA <=> Hexanoyl-CoA + Acetyl-CoA. Hexanoyl-CoA + Acetyl-CoA <=> CoA + 3-Oxooctanoyl-CoA (R04747, EC 2.3.1.16). Catalysed by acetyl-CoA acyltransferase: C5746_12660, C5746_32300.
21) Hexanoyl-CoA => trans-Hex-2-enoyl-CoA. Hexanoyl-CoA + FAD <=> trans-Hex-2-enoyl-CoA + FADH2 (R04751, EC 1.3.3.6, 1.3.8.7, 1.3.8.8). Catalysed by acyl-CoA oxidase: C5746_03685, C5746_15620; acyl-CoA dehydrogenase: C5746_01750, C5746_09085, C5746_31715; long-chain-acyl-CoA dehydrogenase: C5746_14985, C5746_35655.
22) trans-Hex-2-enoyl-CoA <=> (S)-Hydroxyhexanoyl-CoA. (S)-Hydroxyhexanoyl-CoA <=> trans-Hex-2-enoyl-CoA + H2O (R04749, EC 4.2.1.17). Catalysed by enoyl-CoA hydratase: C5746_28900; 3-hydroxyacyl-CoA dehydrogenase / enoyl-CoA hydratase / 3-hydroxybutyryl-CoA epimerase: C5746_35665.
23) (S)-Hydroxyhexanoyl-CoA <=> 3-Oxohexanoyl-CoA. (S)-Hydroxyhexanoyl-CoA + NAD+ <=> 3-Oxohexanoyl-CoA + NADH + H+ (R04748, EC 1.1.1.35). Catalysed by 3-hydroxyacyl-CoA dehydrogenase / enoyl-CoA hydratase / 3-hydroxybutyryl-CoA epimerase: C5746_35665.
24) 3-Oxohexanoyl-CoA <=> Butanoyl-CoA + Acetyl-CoA. Acetyl-CoA + Butanoyl-CoA <=> CoA + 3-Oxohexanoyl-CoA (R01177, EC 2.3.1.16, 2.3.1.9). Catalysed by acetyl-CoA C-acetyltransferase: C5746_02975, C5746_11050, C5746_12915, C5746_16840, C5746_28565, C5746_32945, C5746_35660; acetyl-CoA acyltransferase: C5746_12660, C5746_32300.
25) Butanoyl-CoA => Crotonoyl-CoA. Butanoyl-CoA + FAD <=> FADH2 + Crotonoyl-CoA (R01175, EC 1.3.3.6, 1.3.8.7). Catalysed by acyl-CoA oxidase: C5746_03685, C5746_15620; acyl-CoA dehydrogenase: C5746_01750, C5746_09085, C5746_31715.
26) Crotonoyl-CoA <=> (S)-3-Hydroxybutanoyl-CoA. (S)-3-Hydroxybutanoyl-CoA <=> Crotonoyl-CoA + H2O (R03026, EC 4.2.1.17). Catalysed by enoyl-CoA hydratase: C5746_28900; 3-hydroxyacyl-CoA dehydrogenase / enoyl-CoA hydratase / 3-hydroxybutyryl-CoA epimerase: C5746_35665.
27) (S)-3-Hydroxybutanoyl-CoA <=> Acetoacetyl-CoA. (S)-3-Hydroxybutanoyl-CoA + NAD+ <=> Acetoacetyl-CoA + NADH + H+ (R01975, EC 1.1.1.35). Catalysed by 3-hydroxyacyl-CoA dehydrogenase / enoyl-CoA hydratase / 3-hydroxybutyryl-CoA epimerase: C5746_35665.
28) Acetoacetyl-CoA <=> Acetyl-CoA. 2 Acetyl-CoA <=> CoA + Acetoacetyl-CoA (R00238, EC 2.3.1.16, 2.3.1.9). Catalysed by acetyl-CoA C-acetyltransferase: C5746_02975, C5746_11050, C5746_12915, C5746_16840, C5746_28565, C5746_32945, C5746_35660; acetyl-CoA acyltransferase: C5746_12660, C5746_32300.

## Further reactions
Hexadecanoic acid <=> Palmitoyl-CoA. ATP + Hexadecanoic acid + CoA <=> AMP + Palmitoyl-CoA + Diphosphate (R01280, EC 6.2.1.3). Catalysed by long-chain-fatty-acid---CoA ligase: C5746_03085, C5746_11680, C5746_13785, C5746_18095, C5746_28935, C5746_34710, C5746_38170, C5746_38425.
(S)-3-Hydroxybutanoyl-CoA <=> (R)-3-Hydroxybutanoyl-CoA (R03276, EC 5.1.2.3). Catalysed by 3-hydroxyacyl-CoA dehydrogenase / enoyl-CoA hydratase / 3-hydroxybutyryl-CoA epimerase: C5746_35665.
Glutaryl-CoA => Crotonoyl-CoA. Glutaryl-CoA + FAD <=> FADH2 + Crotonoyl-CoA + CO2 (R02487, EC 1.3.8.6). Catalysed by glutaryl-CoA dehydrogenase: C5746_09530, C5746_34665.
Primary alcohol <=> Aldehyde. Primary alcohol + NAD+ <=> Aldehyde + NADH + H+ (R00623, EC 1.1.1.1). Catalysed by alcohol dehydrogenase: C5746_04345, C5746_28850; S-(hydroxymethyl)glutathione dehydrogenase / alcohol dehydrogenase: C5746_09160, C5746_12605; alcohol dehydrogenase, propanol-preferring: C5746_03600, C5746_34305, C5746_36655.
Aldehyde <=> Fatty acid. Aldehyde + NAD+ + H2O <=> Fatty acid + NADH + H+ (R00631, EC 1.2.1.3). Catalysed by aldehyde dehydrogenase (NAD+): C5746_07770, C5746_09165, C5746_12870, C5746_18990, C5746_25845.
Oxidized rubredoxin => Reduced rubredoxin. 2 Reduced rubredoxin + NAD+ + H+ <=> 2 Oxidized rubredoxin + NADH (R02000, EC 1.18.1.3). Catalysed by 3-phenylpropionate/trans-cinnamate dioxygenase ferredoxin reductase component: C5746_11545, C5746_13470.

## Modules complete in this genome
beta-Oxidation, acyl-CoA synthesis (M00086)
beta-Oxidation (M00087)
